Organism: Opisthorchis viverrini. Proteins placed by automatic annotation (unreviewed entries).

Other members. Genes: T265_08104 (A0A074ZA92), T265_08039 (A0A074ZF41), T265_05312 (A0A074ZK46), T265_11353 (A0A074ZXS8), X801_10760 (A0A1S8WG79), X801_10761 (A0A1S8WGC4), X801_08686 (A0A1S8WMB9), X801_01074 (A0A1S8X8M0)

Pathway: sphingolipid metabolism (lipid metabolism) in Opisthorchis viverrini.
